# Protein biosynthesis > ribosome biogenesis > large ribosomal subunit (LSU) > LSU proteome > component uL4

Organism: Chenopodium quinoa
Source: MapMan bin assignment (MapMan store resource 546)

Genes assigned to this bin (5):
- aur62014254-ra
- aur62015238-ra
- aur62018034-ra
- aur62029620-ra
- aur62042922-ra

Identifier: 17.1.2.1.4
Parent bin: Protein biosynthesis > ribosome biogenesis > large ribosomal subunit (LSU) > LSU proteome
